# Coenzyme metabolism > tetrapyrrol biosynthesis > heme biosynthesis and modification > phytochromobilin synthase

Organism: Capsicum annuum
Source: MapMan bin assignment (PLAZA 5.0)

Genes assigned to this bin (1):
- CAN.G379.23

Identifier: 7.12.5.3
Parent bin: Coenzyme metabolism > tetrapyrrol biosynthesis > heme biosynthesis and modification
